RNA polymerase in Chryseobacterium indologenes AA5

Genome GCF_002025665.1 (Bacteroidota); 6 of 16 orthologous groups present.

- RpoA, DNA-directed RNA polymerase, alpha subunit/40 kD subunit (COG0202): BUE84_RS01705 (WP_062673617.1, 331 aa)
- RpoB, DNA-directed RNA polymerase, beta subunit/140 kD subunit (COG0085): BUE84_RS20240 (WP_079243259.1, 1273 aa)
- RpoC, DNA-directed RNA polymerase, beta' subunit/160 kD subunit (COG0086): BUE84_RS20235 (WP_079243258.1, 1421 aa)
- RpoD, DNA-directed RNA polymerase, sigma subunit (sigma70/sigma32) (COG0568): BUE84_RS11790 (WP_002979276.1, 288 aa)
- RpoE, DNA-directed RNA polymerase specialized sigma subunit, sigma24 family (COG1595): BUE84_RS05405 (WP_079240799.1, 186 aa), BUE84_RS06760 (WP_079243873.1, 184 aa), BUE84_RS08875 (WP_079241324.1, 208 aa), BUE84_RS10380 (WP_079241564.1, 164 aa), BUE84_RS11540 (WP_238594409.1, 189 aa), BUE84_RS13870 (WP_227942539.1, 184 aa), BUE84_RS14090 (WP_079242178.1, 169 aa), BUE84_RS14105 (WP_079242181.1, 169 aa), BUE84_RS15180 (WP_079242394.1, 172 aa), BUE84_RS18380 (WP_062673949.1, 163 aa), BUE84_RS20090 (WP_079243235.1, 156 aa), BUE84_RS20830 (WP_079243339.1, 186 aa), BUE84_RS21170 (WP_002976192.1, 169 aa), BUE84_RS21650 (WP_034692511.1, 196 aa), BUE84_RS21975 (WP_079243503.1, 169 aa), BUE84_RS22155 (WP_079243529.1, 186 aa), BUE84_RS23160 (WP_034694015.1, 183 aa), BUE84_RS23800 (WP_079243779.1, 188 aa)
- RpoN, DNA-directed RNA polymerase specialized sigma subunit, sigma54 homolog (COG1508): BUE84_RS18400 (WP_079242956.1, 487 aa)
Not found in this genome: RpoE (COG3343), RpoEps (COG5503), RpoF (COG1460), RpoZ (COG1758), FliA (COG1191), RPB5 (COG2012), RPB7 (COG1095), RPB9 (COG1594), RPB11 (COG1761), RPC10 (COG1996)
